LPS lipid A biosynthesis in Mycolicibacterium tusciae

Class: Bacterial outer membrane biogenesis. Proteins placed by automatic annotation (unreviewed entries).

Member: UDP-N-acetylglucosamine diphosphorylase (EC 2.7.7.23); glucosamine-1-phosphate N-acetyltransferase (EC 2.3.1.157). Genes: glmU (BST47_16755, A0A1X0JMS8)
  N-acetyl-alpha-D-glucosamine 1-phosphate + UTP + H(+) = UDP-N-acetyl-alpha-D-glucosamine + diphosphate [RHEA:13509]
  alpha-D-glucosamine 1-phosphate + acetyl-CoA = N-acetyl-alpha-D-glucosamine 1-phosphate + CoA + H(+) [RHEA:13725]
